# Zpz_sc00161.1.g00340.1.sm.mkhc targets (part 1 of 2)

Organism: Zoysia pacifica
Source: PlantRegMap

Genes with the motif in their promoter (1201):
Zpz_sc00087.1.g00380.1.am.mk, Zpz_sc03796.1.g00010.1.sm.mkhc, Zpz_sc02028.1.g00090.1.sm.mk, Zpz_sc00006.1.g00210.1.am.mkhc, Zpz_sc03203.1.g00020.1.am.mk, Zpz_sc00600.1.g00070.1.am.mk, Zpz_sc01243.1.g00150.1.am.mk, Zpz_sc01330.1.g00040.1.am.mk, Zpz_sc00167.1.g00300.1.am.mk, Zpz_sc00459.1.g00010.1.am.mk, Zpz_sc05873.1.g00020.1.sm.mk, Zpz_sc00633.1.g00370.1.am.mk, Zpz_sc05111.1.g00010.1.am.mk, Zpz_sc03633.1.g00020.1.am.mk, Zpz_sc01112.1.g00190.1.sm.mkhc, Zpz_sc02864.1.g00090.1.am.mk, Zpz_sc04375.1.g00020.1.sm.mk, Zpz_sc04900.1.g00030.1.am.mk, Zpz_sc01962.1.g00040.1.sm.mk, Zpz_sc00057.1.g00140.1.am.mk, Zpz_sc00399.1.g00170.1.am.mk, Zpz_sc00232.1.g00230.1.am.mk, Zpz_sc01203.1.g00010.1.am.mk, Zpz_sc00931.1.g00090.1.am.mk, Zpz_sc00620.1.g00230.1.am.mk,
Zpz_sc00021.1.g00510.1.sm.mk, Zpz_sc01067.1.g00020.1.sm.mkhc, Zpz_sc01280.1.g00070.1.am.mk, Zpz_sc04569.1.g00040.1.sm.mk, Zpz_sc01378.1.g00070.1.sm.mk, Zpz_sc00684.1.g00060.1.am.mk, Zpz_sc01826.1.g00130.1.am.mk, Zpz_sc00072.1.g00400.1.am.mkhc, Zpz_sc01310.1.g00070.1.am.mk, Zpz_sc00027.1.g00640.1.sm.mk, Zpz_sc02287.1.g00070.1.sm.mk, Zpz_sc04630.1.g00020.1.am.mk, Zpz_sc01272.1.g00230.1.am.mk, Zpz_sc00753.1.g00060.1.am.mk, Zpz_sc00117.1.g00230.1.sm.mk, Zpz_sc00047.1.g00230.1.sm.mkhc, Zpz_sc00056.1.g00280.1.am.mk, Zpz_sc01135.1.g00060.1.am.mk, Zpz_sc01346.1.g00120.1.am.mk, Zpz_sc00155.1.g00140.1.sm.mk, Zpz_sc00072.1.g00390.1.am.mk, Zpz_sc01912.1.g00050.1.sm.mkhc, Zpz_sc02598.1.g00070.1.am.mk, Zpz_sc01599.1.g00020.1.sm.mk, Zpz_sc00002.1.g01440.1.am.mk,
Zpz_sc00944.1.g00060.1.sm.mkhc, Zpz_sc00459.1.g00090.1.sm.mkhc, Zpz_sc00171.1.g00460.1.am.mk, Zpz_sc01782.1.g00080.1.sm.mk, Zpz_sc03798.1.g00010.1.sm.mk, Zpz_sc03645.1.g00020.1.am.mk, Zpz_sc00341.1.g00220.1.sm.mk, Zpz_sc03358.1.g00030.1.am.mk, Zpz_sc00996.1.g00080.1.am.mk, Zpz_sc00288.1.g00030.1.am.mk, Zpz_sc00013.1.g00320.1.am.mk, Zpz_sc00280.1.g00100.1.am.mk, Zpz_sc04234.1.g00020.1.am.mk, Zpz_sc04772.1.g00010.1.am.mk, Zpz_sc01022.1.g00180.1.am.mk, Zpz_sc00848.1.g00060.1.am.mk, Zpz_sc00665.1.g00040.1.am.mk, Zpz_sc04365.1.g00010.1.sm.mk, Zpz_sc00273.1.g00100.1.am.mk, Zpz_sc00482.1.g00190.1.am.mkhc, Zpz_sc01331.1.g00070.1.am.mk, Zpz_sc00063.1.g00210.1.am.mk, Zpz_sc01447.1.g00060.1.am.mk, Zpz_sc02431.1.g00130.1.am.mk, Zpz_sc00113.1.g00370.1.sm.mkhc,
Zpz_sc00014.1.g00240.1.am.mk, Zpz_sc00183.1.g00270.1.am.mkhc, Zpz_sc01038.1.g00070.1.am.mk, Zpz_sc00238.1.g00470.1.am.mk, Zpz_sc01772.1.g00070.1.am.mk, Zpz_sc00156.1.g00030.1.sm.mk, Zpz_sc04051.1.g00010.1.am.mkhc, Zpz_sc00266.1.g00410.1.sm.mkhc, Zpz_sc00135.1.g00290.1.am.mk, Zpz_sc00675.1.g00040.1.am.mk, Zpz_sc00755.1.g00070.1.am.mk, Zpz_sc00037.1.g00090.1.am.mk, Zpz_sc00034.1.g00270.1.sm.mk, Zpz_sc02413.1.g00090.1.sm.mk, Zpz_sc02332.1.g00010.1.sm.mk, Zpz_sc01305.1.g00190.1.sm.mk, Zpz_sc00095.1.g00120.1.am.mk, Zpz_sc00585.1.g00110.1.am.mk, Zpz_sc01178.1.g00140.1.am.mk, Zpz_sc03263.1.g00050.1.am.mk, Zpz_sc00141.1.g00220.1.am.mk, Zpz_sc00537.1.g00150.1.am.mk, Zpz_sc04125.1.g00020.1.am.mk, Zpz_sc02039.1.g00030.1.am.mk, Zpz_sc00170.1.g00090.1.am.mk,
Zpz_sc00563.1.g00010.1.sm.mk, Zpz_sc00759.1.g00040.1.sm.mk, Zpz_sc00460.1.g00200.1.sm.mk, Zpz_sc00007.1.g00530.1.sm.mk, Zpz_sc06106.1.g00030.1.am.mk, Zpz_sc00523.1.g00130.1.am.mk, Zpz_sc01254.1.g00180.1.sm.mkhc, Zpz_sc01486.1.g00080.1.am.mk, Zpz_sc00220.1.g00190.1.sm.mk, Zpz_sc01877.1.g00080.1.am.mk, Zpz_sc02232.1.g00130.1.am.mk, Zpz_sc05671.1.g00010.1.am.mkhc, Zpz_sc01042.1.g00060.1.am.mk, Zpz_sc03949.1.g00050.1.am.mk, Zpz_sc03260.1.g00050.1.sm.mkhc, Zpz_sc01027.1.g00110.1.sm.mk, Zpz_sc06344.1.g00010.1.am.mk, Zpz_sc01346.1.g00160.1.am.mk, Zpz_sc02090.1.g00040.1.sm.mkhc, Zpz_sc01268.1.g00030.1.am.mk, Zpz_sc02144.1.g00050.1.am.mk, Zpz_sc01823.1.g00050.1.am.mk, Zpz_sc04328.1.g00010.1.am.mk, Zpz_sc01712.1.g00090.1.am.mkhc, Zpz_sc00092.1.g00050.1.sm.mk,
Zpz_sc05214.1.g00030.1.am.mk, Zpz_sc00869.1.g00050.1.am.mk, Zpz_sc00229.1.g00180.1.am.mk, Zpz_sc01108.1.g00190.1.am.mk, Zpz_sc01226.1.g00050.1.am.mk, Zpz_sc00965.1.g00060.1.am.mk, Zpz_sc05026.1.g00040.1.am.mk, Zpz_sc00892.1.g00230.1.sm.mk, Zpz_sc00426.1.g00310.1.am.mk, Zpz_sc00318.1.g00330.1.am.mkhc, Zpz_sc00017.1.g00960.1.am.mk, Zpz_sc04629.1.g00040.1.am.mk, Zpz_sc00080.1.g00210.1.sm.mkhc, Zpz_sc00360.1.g00320.1.am.mk, Zpz_sc00029.1.g00200.1.am.mk, Zpz_sc03476.1.g00020.1.am.mk, Zpz_sc05323.1.g00010.1.am.mk, Zpz_sc00065.1.g00220.1.am.mk, Zpz_sc01648.1.g00010.1.am.mk, Zpz_sc00280.1.g00070.1.am.mk, Zpz_sc00147.1.g00160.1.am.mk, Zpz_sc01270.1.g00050.1.sm.mk, Zpz_sc00014.1.g00070.1.am.mk, Zpz_sc04091.1.g00020.1.sm.mk, Zpz_sc01876.1.g00050.1.am.mkhc,
Zpz_sc00408.1.g00180.1.am.mk, Zpz_sc00639.1.g00060.1.am.mk, Zpz_sc00150.1.g00070.1.am.mkhc, Zpz_sc02982.1.g00040.1.am.mk, Zpz_sc01311.1.g00060.1.am.mk, Zpz_sc00496.1.g00220.1.sm.mkhc, Zpz_sc00514.1.g00160.1.sm.mk, Zpz_sc01155.1.g00010.1.am.mk, Zpz_sc00788.1.g00020.1.am.mk, Zpz_sc01013.1.g00060.1.sm.mk, Zpz_sc00379.1.g00080.1.sm.mkhc, Zpz_sc01763.1.g00090.1.am.mk, Zpz_sc00020.1.g00430.1.am.mk, Zpz_sc00908.1.g00080.1.am.mk, Zpz_sc00733.1.g00180.1.sm.mkhc, Zpz_sc00356.1.g00130.1.sm.mk, Zpz_sc01014.1.g00080.1.am.mk, Zpz_sc00807.1.g00120.1.sm.mkhc, Zpz_sc00638.1.g00070.1.am.mkhc, Zpz_sc01090.1.g00100.1.am.mk, Zpz_sc00362.1.g00150.1.sm.mk, Zpz_sc00063.1.g00220.1.am.mk, Zpz_sc00038.1.g00210.1.am.mk, Zpz_sc00213.1.g00020.1.am.mk, Zpz_sc00651.1.g00020.1.sm.mk,
Zpz_sc00621.1.g00140.1.sm.mk, Zpz_sc03415.1.g00020.1.sm.mkhc, Zpz_sc00017.1.g00610.1.am.mk, Zpz_sc00821.1.g00020.1.am.mk, Zpz_sc00092.1.g00110.1.sm.mkhc, Zpz_sc04882.1.g00010.1.am.mk, Zpz_sc04050.1.g00070.1.am.mk, Zpz_sc00294.1.g00280.1.am.mk, Zpz_sc00712.1.g00140.1.am.mk, Zpz_sc01621.1.g00070.1.am.mk, Zpz_sc00751.1.g00130.1.sm.mkhc, Zpz_sc02084.1.g00040.1.sm.mkhc, Zpz_sc02291.1.g00020.1.sm.mkhc, Zpz_sc00248.1.g00100.1.am.mk, Zpz_sc00033.1.g00750.1.am.mk, Zpz_sc00341.1.g00340.1.am.mk, Zpz_sc02036.1.g00010.1.am.mk, Zpz_sc03633.1.g00030.1.sm.mkhc, Zpz_sc01057.1.g00160.1.sm.mk, Zpz_sc03380.1.g00050.1.am.mk, Zpz_sc02333.1.g00070.1.sm.mk, Zpz_sc00548.1.g00200.1.am.mk, Zpz_sc03028.1.g00060.1.am.mk, Zpz_sc00142.1.g00200.1.am.mk, Zpz_sc01619.1.g00110.1.sm.mkhc,
Zpz_sc02105.1.g00010.1.am.mk, Zpz_sc05278.1.g00030.1.sm.mk, Zpz_sc03582.1.g00070.1.sm.mk, Zpz_sc01524.1.g00150.1.am.mk, Zpz_sc01642.1.g00140.1.sm.mk, Zpz_sc01465.1.g00020.1.am.mk, Zpz_sc01374.1.g00020.1.am.mk, Zpz_sc03028.1.g00090.1.sm.mkhc, Zpz_sc01622.1.g00010.1.am.mk, Zpz_sc00120.1.g00530.1.sm.mk, Zpz_sc00979.1.g00020.1.am.mk, Zpz_sc02758.1.g00010.1.am.mk, Zpz_sc01989.1.g00070.1.am.mk, Zpz_sc00232.1.g00080.1.sm.mkhc, Zpz_sc00576.1.g00030.1.sm.mkhc, Zpz_sc00696.1.g00150.1.am.mk, Zpz_sc00139.1.g00130.1.sm.mk, Zpz_sc00769.1.g00160.1.am.mk, Zpz_sc00140.1.g00470.1.sm.mkhc, Zpz_sc00061.1.g00350.1.am.mk, Zpz_sc01946.1.g00040.1.sm.mkhc, Zpz_sc00361.1.g00390.1.am.mkhc, Zpz_sc01107.1.g00230.1.sm.mk, Zpz_sc11152.1.g00010.1.sm.mk, Zpz_sc00692.1.g00060.1.am.mkhc,
Zpz_sc02769.1.g00050.1.es.mkhc, Zpz_sc00316.1.g00060.1.am.mk, Zpz_sc02513.1.g00050.1.sm.mk, Zpz_sc05969.1.g00020.1.sm.mk, Zpz_sc06328.1.g00010.1.am.mk, Zpz_sc00008.1.g00700.1.am.mkhc, Zpz_sc00426.1.g00040.1.sm.mkhc, Zpz_sc03280.1.g00050.1.am.mk, Zpz_sc03381.1.g00020.1.sm.mk, Zpz_sc02368.1.g00130.1.am.mk, Zpz_sc00615.1.g00100.1.sm.mk, Zpz_sc00017.1.g00790.1.sm.mk, Zpz_sc03735.1.g00030.1.am.mk, Zpz_sc01749.1.g00010.1.am.mk, Zpz_sc01236.1.g00060.1.am.mk, Zpz_sc00242.1.g00430.1.am.mk, Zpz_sc00576.1.g00070.1.am.mk, Zpz_sc02446.1.g00140.1.am.mk, Zpz_sc02764.1.g00020.1.am.mk, Zpz_sc00566.1.g00080.1.am.mk, Zpz_sc00562.1.g00320.1.am.mk, Zpz_sc01216.1.g00180.1.sm.mkhc, Zpz_sc00410.1.g00030.1.sm.mk, Zpz_sc01743.1.g00060.1.am.mkhc, Zpz_sc00665.1.g00150.1.sm.mk,
Zpz_sc05987.1.g00010.1.am.mk, Zpz_sc02839.1.g00040.1.am.mk, Zpz_sc00689.1.g00020.1.am.mkhc, Zpz_sc05615.1.g00010.1.am.mk, Zpz_sc02161.1.g00100.1.am.mk, Zpz_sc01987.1.g00050.1.am.mk, Zpz_sc01042.1.g00310.1.sm.mk, Zpz_sc00971.1.g00050.1.am.mk, Zpz_sc02411.1.g00010.1.am.mk, Zpz_sc00385.1.g00170.1.am.mk, Zpz_sc02117.1.g00040.1.am.mk, Zpz_sc00683.1.g00040.1.am.mk, Zpz_sc00187.1.g00090.1.sm.mkhc, Zpz_sc01471.1.g00030.1.sm.mkhc, Zpz_sc00151.1.g00410.1.sm.mk, Zpz_sc03741.1.g00060.1.am.mk, Zpz_sc01021.1.g00020.1.am.mk, Zpz_sc02792.1.g00010.1.sm.mk, Zpz_sc02093.1.g00060.1.sm.mk, Zpz_sc04644.1.g00020.1.am.mk, Zpz_sc00095.1.g00340.1.am.mk, Zpz_sc00701.1.g00020.1.sm.mk, Zpz_sc03451.1.g00040.1.am.mk, Zpz_sc01394.1.g00190.1.am.mk, Zpz_sc01391.1.g00080.1.am.mk,
Zpz_sc00948.1.g00100.1.am.mk, Zpz_sc00023.1.g00140.1.am.mkhc, Zpz_sc01194.1.g00120.1.sm.mk, Zpz_sc00127.1.g00200.1.sm.mkhc, Zpz_sc07888.1.g00010.1.am.mk, Zpz_sc00165.1.g00110.1.sm.mkhc, Zpz_sc02644.1.g00060.1.am.mk, Zpz_sc03138.1.g00010.1.sm.mkhc, Zpz_sc03711.1.g00040.1.am.mk, Zpz_sc02075.1.g00180.1.sm.mk, Zpz_sc00785.1.g00110.1.am.mk, Zpz_sc00662.1.g00030.1.am.mk, Zpz_sc00019.1.g00520.1.am.mk, Zpz_sc02296.1.g00030.1.am.mk, Zpz_sc00569.1.g00090.1.am.mk, Zpz_sc01065.1.g00100.1.am.mk, Zpz_sc00042.1.g00180.1.am.mk, Zpz_sc00627.1.g00270.1.am.mk, Zpz_sc05237.1.g00010.1.sm.mkhc, Zpz_sc00270.1.g00060.1.am.mk, Zpz_sc01794.1.g00020.1.am.mk, Zpz_sc00318.1.g00010.1.am.mk, Zpz_sc01324.1.g00100.1.am.mk, Zpz_sc00131.1.g00190.1.am.mk, Zpz_sc00903.1.g00220.1.sm.mkhc,
Zpz_sc00144.1.g00040.1.sm.mkhc, Zpz_sc02148.1.g00080.1.sm.mk, Zpz_sc01706.1.g00030.1.am.mk, Zpz_sc01524.1.g00120.1.am.mk, Zpz_sc00266.1.g00110.1.am.mk, Zpz_sc01085.1.g00050.1.sm.mkhc, Zpz_sc02840.1.g00090.1.am.mk, Zpz_sc05138.1.g00020.1.am.mk, Zpz_sc04509.1.g00030.1.am.mk, Zpz_sc00108.1.g00490.1.am.mk, Zpz_sc00129.1.g00130.1.am.mk, Zpz_sc00819.1.g00060.1.am.mk, Zpz_sc01621.1.g00140.1.am.mk, Zpz_sc00514.1.g00170.1.am.mk, Zpz_sc00232.1.g00560.1.am.mk, Zpz_sc00802.1.g00200.1.am.mk, Zpz_sc02243.1.g00040.1.am.mkhc, Zpz_sc03737.1.g00010.1.am.mk, Zpz_sc02369.1.g00070.1.sm.mkhc, Zpz_sc02879.1.g00010.1.am.mk, Zpz_sc00015.1.g01040.1.am.mk, Zpz_sc00641.1.g00040.1.sm.mk, Zpz_sc01617.1.g00060.1.am.mk, Zpz_sc00155.1.g00520.1.am.mkhc, Zpz_sc01222.1.g00060.1.sm.mkhc,
Zpz_sc00198.1.g00170.1.am.mk, Zpz_sc01824.1.g00090.1.am.mk, Zpz_sc05793.1.g00010.1.am.mk, Zpz_sc02083.1.g00050.1.sm.mk, Zpz_sc03383.1.g00100.1.am.mk, Zpz_sc00859.1.g00100.1.am.mk, Zpz_sc00002.1.g00520.1.am.mk, Zpz_sc00690.1.g00120.1.sm.mkhc, Zpz_sc00043.1.g00490.1.am.mk, Zpz_sc01499.1.g00030.1.am.mk, Zpz_sc02384.1.g00030.1.am.mk, Zpz_sc00023.1.g00210.1.am.mk, Zpz_sc01187.1.g00050.1.am.mk, Zpz_sc00243.1.g00340.1.sm.mk, Zpz_sc00821.1.g00090.1.am.mk, Zpz_sc01539.1.g00160.1.sm.mkhc, Zpz_sc00168.1.g00680.1.am.mk, Zpz_sc00052.1.g00350.1.sm.mk, Zpz_sc00496.1.g00100.1.am.mk, Zpz_sc00155.1.g00080.1.am.mk, Zpz_sc00777.1.g00130.1.sm.mkhc, Zpz_sc02864.1.g00030.1.sm.mk, Zpz_sc00365.1.g00390.1.sm.mkhc, Zpz_sc04603.1.g00050.1.am.mk, Zpz_sc01104.1.g00020.1.am.mk,
Zpz_sc00267.1.g00390.1.sm.mkhc, Zpz_sc04302.1.g00040.1.am.mk, Zpz_sc03769.1.g00060.1.am.mkhc, Zpz_sc03146.1.g00010.1.am.mk, Zpz_sc01268.1.g00020.1.am.mk, Zpz_sc00263.1.g00080.1.es.mkhc, Zpz_sc00627.1.g00280.1.am.mk, Zpz_sc04624.1.g00020.1.am.mkhc, Zpz_sc01296.1.g00040.1.sm.mkhc, Zpz_sc01069.1.g00130.1.am.mk, Zpz_sc01012.1.g00090.1.sm.mk, Zpz_sc00756.1.g00020.1.am.mk, Zpz_sc01893.1.g00070.1.am.mk, Zpz_sc01116.1.g00050.1.am.mk, Zpz_sc00091.1.g00640.1.am.mk, Zpz_sc00069.1.g00050.1.sm.mkhc, Zpz_sc01243.1.g00040.1.am.mk, Zpz_sc00439.1.g00130.1.am.mk, Zpz_sc00404.1.g00080.1.sm.mkhc, Zpz_sc01077.1.g00020.1.am.mkhc, Zpz_sc00376.1.g00070.1.sm.mk, Zpz_sc00232.1.g00090.1.sm.mk, Zpz_sc01799.1.g00090.1.am.mk, Zpz_sc00938.1.g00080.1.am.mkhc, Zpz_sc00034.1.g00070.1.am.mk,
Zpz_sc01108.1.g00090.1.am.mk, Zpz_sc00587.1.g00030.1.sm.mk, Zpz_sc00045.1.g00270.1.am.mk, Zpz_sc00189.1.g00040.1.sm.mkhc, Zpz_sc02245.1.g00100.1.sm.mkhc, Zpz_sc00275.1.g00210.1.sm.mkhc, Zpz_sc03415.1.g00030.1.sm.mk, Zpz_sc01168.1.g00040.1.am.mk, Zpz_sc01507.1.g00120.1.sm.mkhc, Zpz_sc00020.1.g01050.1.am.mk, Zpz_sc01801.1.g00060.1.am.mk, Zpz_sc01595.1.g00080.1.am.mk, Zpz_sc00324.1.g00130.1.sm.mk, Zpz_sc00772.1.g00050.1.am.mk, Zpz_sc00129.1.g00260.1.am.mk, Zpz_sc00202.1.g00200.1.am.mk, Zpz_sc00911.1.g00200.1.am.mk, Zpz_sc08846.1.g00010.1.am.mk, Zpz_sc03580.1.g00030.1.sm.mkhc, Zpz_sc00527.1.g00270.1.sm.mk, Zpz_sc04215.1.g00010.1.am.mk, Zpz_sc00653.1.g00130.1.sm.mkhc, Zpz_sc00476.1.g00390.1.am.mk, Zpz_sc01045.1.g00050.1.sm.mk, Zpz_sc00172.1.g00370.1.sm.mk,
Zpz_sc05917.1.g00010.1.am.mk, Zpz_sc02201.1.g00050.1.sm.mk, Zpz_sc00011.1.g00100.1.am.mk, Zpz_sc04428.1.g00010.1.sm.mk, Zpz_sc03277.1.g00030.1.am.mkhc, Zpz_sc02173.1.g00010.1.am.mk, Zpz_sc00300.1.g00300.1.am.mk, Zpz_sc00814.1.g00080.1.am.mk, Zpz_sc00545.1.g00100.1.am.mk, Zpz_sc05969.1.g00010.1.am.mk, Zpz_sc00435.1.g00500.1.sm.mkhc, Zpz_sc08155.1.g00010.1.am.mk, Zpz_sc00699.1.g00130.1.am.mk, Zpz_sc01008.1.g00150.1.am.mk, Zpz_sc01296.1.g00180.1.sm.mkhc, Zpz_sc01001.1.g00010.1.sm.mk, Zpz_sc00832.1.g00100.1.am.mk, Zpz_sc00991.1.g00030.1.am.mk, Zpz_sc00206.1.g00280.1.am.mk, Zpz_sc01382.1.g00160.1.sm.mkhc, Zpz_sc01451.1.g00140.1.am.mk, Zpz_sc00370.1.g00050.1.am.mk, Zpz_sc02121.1.g00110.1.sm.mk, Zpz_sc02999.1.g00030.1.am.mk, Zpz_sc01893.1.g00080.1.am.mk,
Zpz_sc03582.1.g00050.1.am.mk, Zpz_sc00746.1.g00070.1.sm.mkhc, Zpz_sc01946.1.g00090.1.sm.mkhc, Zpz_sc03221.1.g00070.1.am.mk, Zpz_sc03006.1.g00030.1.am.mk, Zpz_sc00149.1.g00030.1.sm.mk, Zpz_sc02565.1.g00020.1.sm.mk, Zpz_sc00596.1.g00140.1.am.mk, Zpz_sc00532.1.g00430.1.am.mk, Zpz_sc01183.1.g00010.1.am.mk, Zpz_sc00109.1.g00580.1.am.mkhc, Zpz_sc00627.1.g00300.1.sm.mkhc, Zpz_sc01091.1.g00030.1.am.mk, Zpz_sc00769.1.g00230.1.sm.mkhc, Zpz_sc06164.1.g00010.1.sm.mk, Zpz_sc00515.1.g00110.1.am.mk, Zpz_sc00102.1.g00170.1.sm.mkhc, Zpz_sc04450.1.g00040.1.am.mk, Zpz_sc01710.1.g00180.1.sm.mk, Zpz_sc00835.1.g00310.1.am.mk, Zpz_sc00029.1.g00410.1.sm.mkhc, Zpz_sc00315.1.g00390.1.sm.mkhc, Zpz_sc03066.1.g00040.1.sm.mkhc, Zpz_sc01396.1.g00030.1.sm.mk, Zpz_sc00134.1.g00350.1.am.mk,
Zpz_sc04145.1.g00070.1.sm.mk, Zpz_sc03271.1.g00040.1.am.mk, Zpz_sc02384.1.g00040.1.am.mk, Zpz_sc00372.1.g00300.1.am.mk, Zpz_sc00172.1.g00040.1.am.mk, Zpz_sc02643.1.g00090.1.am.mk, Zpz_sc01056.1.g00190.1.sm.mk, Zpz_sc00071.1.g00130.1.am.mk, Zpz_sc00955.1.g00200.1.am.mk, Zpz_sc02048.1.g00030.1.am.mk, Zpz_sc04336.1.g00040.1.am.mk, Zpz_sc00640.1.g00030.1.sm.mk, Zpz_sc00030.1.g01010.1.am.mk, Zpz_sc00187.1.g00490.1.sm.mkhc, Zpz_sc06750.1.g00010.1.sm.mk, Zpz_sc00034.1.g00730.1.sm.mkhc, Zpz_sc00244.1.g00180.1.am.mk, Zpz_sc00948.1.g00140.1.am.mk, Zpz_sc00298.1.g00110.1.am.mk, Zpz_sc00894.1.g00070.1.am.mkhc, Zpz_sc00470.1.g00060.1.am.mk, Zpz_sc01057.1.g00090.1.sm.mk, Zpz_sc01051.1.g00070.1.am.mk, Zpz_sc05368.1.g00010.1.sm.mk, Zpz_sc00043.1.g00560.1.am.mk,
Zpz_sc04103.1.g00040.1.am.mk, Zpz_sc01029.1.g00100.1.am.mk, Zpz_sc01115.1.g00230.1.sm.mk, Zpz_sc00082.1.g00190.1.am.mk, Zpz_sc01138.1.g00090.1.am.mk, Zpz_sc02380.1.g00040.1.am.mk, Zpz_sc05903.1.g00010.1.sm.mk, Zpz_sc00802.1.g00190.1.am.mk, Zpz_sc01190.1.g00020.1.sm.mkhc, Zpz_sc00269.1.g00130.1.sm.mk, Zpz_sc04361.1.g00010.1.am.mk, Zpz_sc00036.1.g00170.1.sm.mkhc, Zpz_sc00181.1.g00180.1.sm.mk, Zpz_sc04696.1.g00020.1.sm.mk, Zpz_sc01358.1.g00070.1.am.mk, Zpz_sc00029.1.g00830.1.sm.mk, Zpz_sc00657.1.g00390.1.am.mk, Zpz_sc03815.1.g00010.1.am.mk, Zpz_sc03534.1.g00040.1.sm.mk, Zpz_sc03593.1.g00030.1.sm.mkhc, Zpz_sc00546.1.g00140.1.am.mk, Zpz_sc01223.1.g00050.1.am.mk, Zpz_sc09933.1.g00010.1.am.mk, Zpz_sc01084.1.g00020.1.am.mk, Zpz_sc01241.1.g00230.1.am.mk,
Zpz_sc02132.1.g00030.1.am.mk, Zpz_sc00693.1.g00040.1.am.mk, Zpz_sc00166.1.g00120.1.am.mk, Zpz_sc00510.1.g00070.1.am.mk, Zpz_sc00146.1.g00470.1.am.mk, Zpz_sc02030.1.g00080.1.am.mk, Zpz_sc00149.1.g00570.1.sm.mkhc, Zpz_sc00346.1.g00040.1.am.mk, Zpz_sc00156.1.g00010.1.sm.mk, Zpz_sc01429.1.g00180.1.am.mkhc, Zpz_sc00007.1.g00910.1.sm.mk, Zpz_sc01212.1.g00040.1.sm.mkhc, Zpz_sc00063.1.g00020.1.am.mk, Zpz_sc00002.1.g01750.1.am.mk, Zpz_sc00153.1.g00100.1.am.mk, Zpz_sc02553.1.g00010.1.sm.mkhc, Zpz_sc07825.1.g00010.1.sm.mk, Zpz_sc01198.1.g00200.1.am.mk, Zpz_sc01409.1.g00070.1.am.mk, Zpz_sc00792.1.g00060.1.sm.mk, Zpz_sc00379.1.g00320.1.am.mk, Zpz_sc03178.1.g00020.1.am.mk, Zpz_sc02075.1.g00170.1.sm.mkhc, Zpz_sc00095.1.g00220.1.am.mk, Zpz_sc00365.1.g00220.1.am.mkhc,
Zpz_sc02520.1.g00040.1.am.mk, Zpz_sc01414.1.g00020.1.am.mk, Zpz_sc00281.1.g00440.1.am.mk, Zpz_sc01125.1.g00070.1.am.mk, Zpz_sc00209.1.g00440.1.sm.mkhc, Zpz_sc01306.1.g00020.1.am.mk, Zpz_sc01550.1.g00070.1.sm.mkhc, Zpz_sc00330.1.g00130.1.am.mk, Zpz_sc00797.1.g00070.1.es.mkhc, Zpz_sc00882.1.g00050.1.am.mk, Zpz_sc04958.1.g00020.1.am.mk, Zpz_sc00109.1.g00700.1.am.mk, Zpz_sc00014.1.g00300.1.am.mk, Zpz_sc01166.1.g00120.1.am.mk, Zpz_sc02346.1.g00060.1.am.mkhc, Zpz_sc01701.1.g00100.1.sm.mkhc, Zpz_sc00899.1.g00220.1.am.mk, Zpz_sc00167.1.g00010.1.am.mk, Zpz_sc00829.1.g00060.1.sm.mk, Zpz_sc01220.1.g00080.1.am.mk, Zpz_sc01439.1.g00020.1.sm.mk, Zpz_sc00424.1.g00090.1.sm.mk, Zpz_sc00644.1.g00080.1.am.mk, Zpz_sc00065.1.g00120.1.sm.mkhc, Zpz_sc05109.1.g00010.1.am.mk,
Zpz_sc00435.1.g00050.1.sm.mkhc, Zpz_sc00008.1.g00870.1.am.mk, Zpz_sc02112.1.g00150.1.sm.mkhc, Zpz_sc01532.1.g00040.1.sm.mk, Zpz_sc02290.1.g00020.1.sm.mkhc, Zpz_sc00496.1.g00130.1.sm.mkhc, Zpz_sc06486.1.g00020.1.sm.mk, Zpz_sc00002.1.g00200.1.es.mkhc, Zpz_sc01868.1.g00090.1.sm.mk, Zpz_sc00016.1.g00960.1.am.mk, Zpz_sc03940.1.g00020.1.sm.mk, Zpz_sc02833.1.g00040.1.am.mk, Zpz_sc01047.1.g00040.1.am.mkhc, Zpz_sc01027.1.g00260.1.am.mk, Zpz_sc02296.1.g00020.1.am.mk, Zpz_sc02988.1.g00030.1.am.mk, Zpz_sc02981.1.g00010.1.am.mk, Zpz_sc00168.1.g00070.1.am.mk, Zpz_sc06159.1.g00010.1.sm.mkhc, Zpz_sc01655.1.g00050.1.am.mk, Zpz_sc00623.1.g00130.1.am.mk, Zpz_sc00384.1.g00050.1.sm.mk, Zpz_sc01049.1.g00080.1.am.mk, Zpz_sc00973.1.g00120.1.sm.mkhc, Zpz_sc00395.1.g00090.1.am.mk,
Zpz_sc00091.1.g00280.1.sm.mk, Zpz_sc00140.1.g00020.1.am.mk, Zpz_sc00151.1.g00040.1.am.mk, Zpz_sc01280.1.g00100.1.sm.mkhc, Zpz_sc01453.1.g00060.1.sm.mkhc, Zpz_sc00477.1.g00150.1.am.mk, Zpz_sc02556.1.g00100.1.am.mk, Zpz_sc03013.1.g00040.1.sm.mkhc, Zpz_sc00288.1.g00300.1.am.mk, Zpz_sc00903.1.g00190.1.sm.mk, Zpz_sc06278.1.g00020.1.am.mk, Zpz_sc03543.1.g00030.1.am.mk, Zpz_sc00341.1.g00140.1.am.mkhc, Zpz_sc00323.1.g00110.1.sm.mkhc, Zpz_sc00301.1.g00080.1.am.mkhc, Zpz_sc00119.1.g00550.1.am.mk, Zpz_sc00001.1.g00400.1.am.mk, Zpz_sc00504.1.g00020.1.sm.mkhc, Zpz_sc00940.1.g00100.1.sm.mkhc, Zpz_sc00142.1.g00480.1.am.mk, Zpz_sc02918.1.g00040.1.am.mk, Zpz_sc02323.1.g00050.1.am.mk, Zpz_sc02395.1.g00130.1.sm.mk, Zpz_sc00092.1.g00160.1.sm.mkhc, Zpz_sc00034.1.g00570.1.am.mk,
Zpz_sc01344.1.g00040.1.am.mk, Zpz_sc00049.1.g00100.1.sm.mkhc, Zpz_sc01521.1.g00070.1.sm.mkhc, Zpz_sc01717.1.g00150.1.sm.mkhc, Zpz_sc04374.1.g00030.1.am.mk, Zpz_sc00030.1.g00740.1.am.mk, Zpz_sc00719.1.g00070.1.am.mk, Zpz_sc00729.1.g00050.1.am.mk, Zpz_sc04979.1.g00040.1.sm.mk, Zpz_sc00424.1.g00080.1.am.mk, Zpz_sc01008.1.g00200.1.am.mk, Zpz_sc04160.1.g00010.1.am.mk, Zpz_sc00556.1.g00060.1.sm.mk, Zpz_sc02060.1.g00080.1.sm.mk, Zpz_sc01115.1.g00260.1.sm.mk, Zpz_sc00013.1.g00570.1.am.mk, Zpz_sc00516.1.g00140.1.am.mk, Zpz_sc00582.1.g00130.1.am.mkhc, Zpz_sc00141.1.g00400.1.am.mk, Zpz_sc00051.1.g00100.1.sm.mk, Zpz_sc01188.1.g00150.1.am.mk, Zpz_sc00499.1.g00220.1.am.mk, Zpz_sc03320.1.g00040.1.am.mk, Zpz_sc00291.1.g00080.1.sm.mkhc, Zpz_sc00261.1.g00180.1.am.mk
